PARP14: predicted functional interactions
Reactome functional interaction network. Organism: Homo sapiens.

PARP14 has a predicted functional interaction (classifier score) with DTX3L (0.94), PARP10 (0.93), PARP15 (0.89), PARP9 (0.93).